L-proline biosynthesis in Clostridium manihotivorum

Class: Amino-acid biosynthesis. Proteins placed by automatic annotation (unreviewed entries).

Sub-pathway: L-glutamate 5-semialdehyde from L-glutamate
Step 1 of 2: glutamate 5-kinase (EC 2.7.2.11). Genes: proB (C1I91_03510, A0A3R5V5L9)
  L-glutamate + ATP = L-glutamyl 5-phosphate + ADP [RHEA:14877]
Step 2 of 2: glutamate-5-semialdehyde dehydrogenase (EC 1.2.1.41). Genes: proA (C1I91_03515, A0A3R5X5H5)
  L-glutamate 5-semialdehyde + phosphate + NADP(+) = L-glutamyl 5-phosphate + NADPH + H(+) [RHEA:19541]

Sub-pathway: L-proline from L-glutamate 5-semialdehyde
Step 1 of 1: pyrroline-5-carboxylate reductase (EC 1.5.1.2). Genes: proC (C1I91_01385, A0A410DMY6)
  L-proline + NAD(+) = (S)-1-pyrroline-5-carboxylate + NADH + 2 H(+) [RHEA:14105]
  L-proline + NADP(+) = (S)-1-pyrroline-5-carboxylate + NADPH + 2 H(+) [RHEA:14109]
